One subsystem of Path2Models BMID000000141282, a genome-scale metabolic model of Neosartorya fischeri (strain ATCC 1020 / DSM 3700 / FGSC A1164 / NRRL 181): 3 reactions and 6 genes.
The model assigns no subsystems; reactions are grouped by the KEGG pathway of their KEGG reaction, so a group may be only a fragment of its pathway. Arrows are two-way because the pipeline did not curate directions.

1. pyruvate:pyruvate acetaldehydetransferase (decarboxylating), EC 2.2.1.6, 4.1.3.18
   H(+) + 2 pyruvate <-> CO(2) + 2-acetyllactate  (intracellular)
   Genes: NFIA_041920 or NFIA_066960 or NFIA_109010

2. (2R,3S)-3-methylmalate:NAD+ oxidoreductase, EC 1.1.1.85, 1.1.1.n5
   NADH(2-) + CO(2) + 2-oxobutanoate <-> D-erythro-3-methylmalate(2-) + NAD(+)  (intracellular)
   Genes: leu2A [NFIA_009550] or NFIA_059550

3. L-threo-3-Methylaspartate ammonia-lyase, EC 4.3.1.2
   mesaconate + NH4(+) <-> threo-3-methyl-L-aspartate(1-)  (intracellular)
   Genes: NFIA_001410

Genes: leu2A, NFIA_059550, NFIA_041920, NFIA_066960, NFIA_109010, NFIA_001410

Subsystem: C5-Branched dibasic acid metabolism